MapMan bin: RNA processing > RNA modification > mRNA methylation > N6-methyladenosine methylation reading
Species: Medicago truncatula
Database: MapMan bin assignment (PLAZA 5.0)
Identifier: 16.5.8.2
Parent bin: RNA processing > RNA modification > mRNA methylation
Child terms with annotated genes: RNA processing > RNA modification > mRNA methylation > N6-methyladenosine methylation reading > methylation reader (ECT) (8)

RNA processing > RNA modification > mRNA methylation > N6-methyladenosine methylation reading > methylation reader (ECT) (8):
- Medtr2g005840
- Medtr2g032660
- Medtr2g063460
- Medtr4g005110
- Medtr4g123630
- Medtr6g032970
- Medtr7g085500
- Medtr8g088390
